Protein homeostasis > ubiquitin-proteasome system > membrane-associated protein degradation > chloroplast-associated protein degradation (CHLORAD) > protein retrotranslocase (SP2)
Calamus simplicifolius, MapMan bin assignment (PLAZA 5.0)

Identifier: 19.2.4.3.2
Parent bin: Protein homeostasis > ubiquitin-proteasome system > membrane-associated protein degradation > chloroplast-associated protein degradation (CHLORAD)

Genes assigned to this bin (1):
- CALSI_Maker00049362
